Glyoxylate and dicarboxylate metabolism in Caenorhabditis elegans
Subsystem of Worm-GEM, a genome-scale metabolic model of Caenorhabditis elegans, version 2.1.0. It holds 3 reactions and 4 genes.

reaction | equation | compartment | EC | gene rule | PMID
hydrogen-peroxide:hydrogen-peroxide oxidoreductase | 2 H2O2 => 2 H2O + O2 | peroxisome | 1.11.1.6 | ctl-1 or ctl-2 or ctl-3 | 12054464, 1657986
MAR15020 | isocitrate <=> glyoxalate + succinate | cytosol | 4.1.3.1 | icl-1 | -
MAR15019 | acetyl-CoA + glyoxalate + H2O => CoA + H+ + malate | cytosol | 2.3.3.9 | icl-1 | -